# Alanine, aspartate and glutamate metabolism - Erysipelothrix amsterdamensis
KEGG pathway eams00250
Organism: Erysipelothrix amsterdamensis (Prokaryotes > Bacteria > other Bacillota > Erysipelothrix)
Genes are placed on KEGG's reference pathway by orthology. The organism may not use every step.
Only part of this genome's gene assignments is listed here.
Class: Metabolism > Amino acid metabolism

## Reactions
  L-Aspartate => Fumarate. L-Aspartate <=> Fumarate + Ammonia (R00490, EC 4.3.1.1). Catalysed by aspartate ammonia-lyase: aspA (ERYAMS_00797).
